Xylan Metabolism in Fibrisoma limi BUZ 3
Subsystem of EMBL GEMs Fibrisoma limi BUZ 3, a genome-scale metabolic model of Fibrisoma limi BUZ 3. It holds 4 reactions and 3 genes.
The model file names no subsystems; reactions are grouped by the subsystem or pathway that their identifiers have in BiGG, VMH, KEGG or MetaCyc, so a group may be only a fragment of its pathway.

reaction | equation | compartment | EC | gene rule | PMID
Alpha-glucuronidase, de-branching xylan | H2O + Xylan (4 backbone units, 1 glcur side chain) <-> D-Glucuronate + Xylotetraose | cytosol | - | WP_009283469.1 | -
Exo-xylosidase | 3 H2O + Xylotetraose <-> 4 D-Xylose | cytosol | - | - | -
Xylanase (endo-acting) (extracellular) | H2O + Xylan (12 backbone units, 3 glcur side chain) -> Xylan (4 backbone units, 1 glcur side chain) + Xylan (8 backbone units, 2 glcur side chain) | extracellular space | - | WP_009280359.1 or WP_009280424.1 | -
Xylanase (endo-acting) (extracellular) | H2O + Xylan (8 backbone units, 2 glcur side chain) -> 2 Xylan (4 backbone units, 1 glcur side chain) | extracellular space | - | WP_009280359.1 or WP_009280424.1 | -

Genes: WP_009283469.1, WP_009280359.1, WP_009280424.1